UDP-alpha-D-glucuronate biosynthesis in Profundibacter amoris

Class: Nucleotide-sugar biosynthesis. Proteins placed by automatic annotation (unreviewed entries).

Sub-pathway: UDP-alpha-D-glucuronate from UDP-alpha-D-glucose
Step 1 of 1: UDP-glucose 6-dehydrogenase (EC 1.1.1.22). Genes: BAR1_07505 (A0A347UG12), BAR1_17175 (A0A347UKY3)
  UDP-alpha-D-glucose + 2 NAD(+) + H2O = UDP-alpha-D-glucuronate + 2 NADH + 3 H(+) [RHEA:23596]
